Pathway: Nucleotide excision repair - Acidiphilium cryptum
KEGG pathway acr03420
Organism: Acidiphilium cryptum (Prokaryotes > Bacteria > Alphaproteobacteria > Acidiphilium)
Genes are placed on KEGG's reference pathway by orthology. The organism may not use every step.
Class: Genetic Information Processing > Replication and repair

Nucleotide excision repair (NER) is a mechanism to recognize and repair bulky DNA damage caused by compounds, environmental carcinogens, and exposure to UV-light. In humans hereditary defects in the NER pathway are linked to at least three diseases: xeroderma pigmentosum (XP), Cockayne syndrome (CS), and trichothiodystrophy (TTD). The repair of damaged DNA involves at least 30 polypeptides within two different sub-pathways of NER known as transcription-coupled repair (TCR-NER) and global genome repair (GGR-NER). TCR refers to the expedited repair of lesions located in the actively transcribed strand of genes by RNA polymerase II (RNAP II). In GGR-NER the first step of damage recognition involves XPC-hHR23B complex together with XPE complex (in prokaryotes, uvrAB complex). The following steps of GGR-NER and TCR-NER are similar.

Genes
- Acry_1754: transcription-repair coupling factor [K03723; EC 5.6.2.4]
- Acry_2046: Excinuclease ABC subunit A [K03701]
- Acry_0156: Excinuclease ABC subunit B [K03702]
- Acry_0420: Excinuclease ABC subunit C [K03703]
- Acry_3295: ATP-dependent DNA helicase, Rep family [K03657; EC 5.6.2.4]
- Acry_0218: ATP-dependent DNA helicase, Rep family [K03657; EC 5.6.2.4]
- Acry_0795: UvrD/REP helicase [K03657; EC 5.6.2.4]
- Acry_1504: DNA polymerase I [K02335; EC 2.7.7.7]
- Acry_0757: DNA ligase, NAD-dependent [K01972; EC 6.5.1.2]
